L-lysine biosynthesis via DAP pathway in Providencia heimbachae ATCC 35613

Class: Amino-acid biosynthesis. Proteins placed by automatic annotation (unreviewed entries).

Sub-pathway: (S)-tetrahydrodipicolinate from L-aspartate
Step 1 of 4: aspartate kinase (EC 2.7.2.4). Genes: M998_2541 (A0A1B7JR39)
  L-aspartate + ATP = 4-phospho-L-aspartate + ADP [RHEA:23776]
Step 1 of 4: aspartate kinase (EC 2.7.2.4); homoserine dehydrogenase (EC 1.1.1.3). Genes: M998_1998 (A0A1B7JUV6)
  L-aspartate + ATP = 4-phospho-L-aspartate + ADP [RHEA:23776]
  L-homoserine + NAD(+) = L-aspartate 4-semialdehyde + NADH + H(+) [RHEA:15757]
  L-homoserine + NADP(+) = L-aspartate 4-semialdehyde + NADPH + H(+) [RHEA:15761]
Step 1 of 4: aspartate kinase (EC 2.7.2.4); homoserine dehydrogenase (EC 1.1.1.3). Genes: M998_2762 (A0A1B7JQP3)
  L-aspartate + ATP = 4-phospho-L-aspartate + ADP [RHEA:23776]
  L-homoserine + NADP(+) = L-aspartate 4-semialdehyde + NADPH + H(+) [RHEA:15761]
  L-homoserine + NAD(+) = L-aspartate 4-semialdehyde + NADH + H(+) [RHEA:15757]
Step 2 of 4: aspartate-semialdehyde dehydrogenase (EC 1.2.1.11). Genes: asd (M998_2126, A0A1B7JUE3)
  L-aspartate 4-semialdehyde + phosphate + NADP(+) = 4-phospho-L-aspartate + NADPH + H(+) [RHEA:24284]
Step 3 of 4: 4-hydroxy-tetrahydrodipicolinate synthase (EC 4.3.3.7). Genes: M998_0420 (A0A1B7K2Q2), dapA (M998_0053, A0A1B7K4F5)
  L-aspartate 4-semialdehyde + pyruvate = (2S,4S)-4-hydroxy-2,3,4,5-tetrahydrodipicolinate + H2O + H(+) [RHEA:34171]
Step 4 of 4: 4-hydroxy-tetrahydrodipicolinate reductase (EC 1.17.1.8). Genes: dapB (M998_2792, A0A1B7JQR8)
  (S)-2,3,4,5-tetrahydrodipicolinate + NAD(+) + H2O = (2S,4S)-4-hydroxy-2,3,4,5-tetrahydrodipicolinate + NADH + H(+) [RHEA:35323]
  (S)-2,3,4,5-tetrahydrodipicolinate + NADP(+) + H2O = (2S,4S)-4-hydroxy-2,3,4,5-tetrahydrodipicolinate + NADPH + H(+) [RHEA:35331]

Sub-pathway: DL-2,6-diaminopimelate from (S)-tetrahydrodipicolinate
Step 1 of 1: diaminopimelate dehydrogenase (EC 1.4.1.16). Genes: M998_3101 (A0A1B7JMJ2)
  meso-2,6-diaminopimelate + NADP(+) + H2O = (S)-2-amino-6-oxoheptanedioate + NH4(+) + NADPH + H(+) [RHEA:13561]

Sub-pathway: LL-2,6-diaminopimelate from (S)-tetrahydrodipicolinate (succinylase route)
Step 1 of 3: 2,3,4,5-tetrahydropyridine-2,6-dicarboxylate N-succinyltransferase (EC 2.3.1.117). Genes: dapD (M998_1258, A0A1B7JYU5)
  (S)-2,3,4,5-tetrahydrodipicolinate + succinyl-CoA + H2O = (S)-2-succinylamino-6-oxoheptanedioate + CoA [RHEA:17325]
Step 2 of 3: succinyldiaminopimelate transaminase (EC 2.6.1.17); acetylornithine transaminase (EC 2.6.1.11). Genes: argD (M998_2469, A0A1B7JSE7)
  N-succinyl-(2S,6S)-2,6-diaminopimelate + 2-oxoglutarate = (S)-2-succinylamino-6-oxoheptanedioate + L-glutamate [RHEA:11960]
  N(2)-acetyl-L-ornithine + 2-oxoglutarate = N-acetyl-L-glutamate 5-semialdehyde + L-glutamate [RHEA:18049]
Step 3 of 3: succinyl-diaminopimelate desuccinylase (EC 3.5.1.18). Genes: M998_1339 (A0A1B7JYB9), dapE (M998_0069, A0A1B7K456)
  N-succinyl-(2S,6S)-2,6-diaminopimelate + H2O = (2S,6S)-2,6-diaminopimelate + succinate [RHEA:22608]

Sub-pathway: DL-2,6-diaminopimelate from LL-2,6-diaminopimelate
Step 1 of 1: diaminopimelate epimerase (EC 5.1.1.7). Genes: dapF (M998_1885, A0A1B7JVG1)
  (2S,6S)-2,6-diaminopimelate = meso-2,6-diaminopimelate [RHEA:15393]

Sub-pathway: L-lysine from DL-2,6-diaminopimelate
Step 1 of 1: diaminopimelate decarboxylase (EC 4.1.1.20). Genes: lysA (M998_2970, A0A1B7JQ33)
  meso-2,6-diaminopimelate + H(+) = L-lysine + CO2 [RHEA:15101]
